Organism: Eucalyptus grandis
Source: MapMan bin assignment (PLAZA 5.0)

Large subunit gamma (1):
LOC104434073

Large subunit beta (1):
- LOC104441729 (beta-adaptin-like protein C)

Medium subunit mu (1):
- LOC104433514 (AP-1 complex subunit mu-2)

Small subunit sigma (3):
LOC104415933, LOC104421523, LOC104421802

MapMan bin: Vesicle trafficking > post-Golgi trafficking > clathrin coated vesicle (CCV) machinery > AP-1 trans-Golgi network cargo adaptor complex
Identifier: 22.3.1.2
Parent bin: Vesicle trafficking > post-Golgi trafficking > clathrin coated vesicle (CCV) machinery
Child terms with annotated genes: Vesicle trafficking > post-Golgi trafficking > clathrin coated vesicle (CCV) machinery > AP-1 trans-Golgi network cargo adaptor complex > large subunit gamma (AP1G) (1); Vesicle trafficking > post-Golgi trafficking > clathrin coated vesicle (CCV) machinery > AP-1 trans-Golgi network cargo adaptor complex > large subunit beta (AP1/2B) (1); Vesicle trafficking > post-Golgi trafficking > clathrin coated vesicle (CCV) machinery > AP-1 trans-Golgi network cargo adaptor complex > medium subunit mu (AP1M) (1); Vesicle trafficking > post-Golgi trafficking > clathrin coated vesicle (CCV) machinery > AP-1 trans-Golgi network cargo adaptor complex > small subunit sigma (AP1S) (3)
